Methylglyoxal degradation in Candidatus Blochmanniella vafra str. BVAF

Class: Secondary metabolite metabolism. Proteins placed by automatic annotation (unreviewed entries).

Sub-pathway: (R)-lactate from methylglyoxal
Step 2 of 2: hydroxyacylglutathione hydrolase (EC 3.1.2.6). Genes: gloB (BVAF_224, E8Q608)
  an S-(2-hydroxyacyl)glutathione + H2O = a 2-hydroxy carboxylate + glutathione + H(+) [RHEA:21864]
